# Lipopolysaccharide biosynthesis - Burkholderia ubonensis
KEGG pathway bub00540
Organism: Burkholderia ubonensis (Prokaryotes > Bacteria > Betaproteobacteria > Burkholderia)
Derived from the reference map by orthology, which does not show that the pathway is active here.
Class: Metabolism > Glycan biosynthesis and metabolism

Lipopolysaccharide (LPS) is the major component of the outer membrane of Gram-negative bacteria consisting of three domains: a hydrophobic anchor called lipid A, a non-repeating core oligosaccharide (OS) and a repetitive glycan polymer called O-antigen or O-polysaccharide (O-PS). The enzymes for the biosynthesis of lipid A are well conserved among Gram-negative bacterial species. The core OS connecting lipid A with O-antigen is divided into inner and outer parts. Five core types, K-12 and R1-R4, are identified in Escherichia coli, with the common inner part composed of Kdo (ketodeoxyoctulosonic acid) and Hep (heptose) residues and the outer part made of various sugar residues. O-antigen is the most variable part used for serotyping of pathogenic Escherichia coli, where about 170 types are known. All three domains are involved in toxicity, pathogenicity, antimicrobial resistance and other activities.

[KDO2-lipid A biosynthesis, Raetz pathway, LpxL-LpxM type (module M00060, partly present)]
Step 1: UDP-N-acetyl-alpha-D-glucosamine => UDP-3-O-(3-hydroxytetradecanoyl)-N-acetylglucosamine. (3R)-3-Hydroxytetradecanoyl-[acyl-carrier protein] + UDP-N-acetyl-alpha-D-glucosamine <=> Acyl-carrier protein + UDP-3-O-(3-hydroxytetradecanoyl)-N-acetylglucosamine (R04567, EC 2.3.1.129). Catalysed by UDP-N-acetylglucosamine acyltransferase: lpxA (BW23_2990).
Step 2: UDP-3-O-(3-hydroxytetradecanoyl)-N-acetylglucosamine => UDP-3-O-(3-hydroxytetradecanoyl)-D-glucosamine. UDP-3-O-(3-hydroxytetradecanoyl)-N-acetylglucosamine + H2O <=> UDP-3-O-(3-hydroxytetradecanoyl)-D-glucosamine + Acetate (R04587, EC 3.5.1.108). Catalysed by UDP-3-O-[3-hydroxymyristoyl] N-acetylglucosamine deacetylase: lpxC (BW23_1179).
Step 3: UDP-3-O-(3-hydroxytetradecanoyl)-D-glucosamine => UDP-2,3-bis(3-hydroxytetradecanoyl)glucosamine. UDP-3-O-(3-hydroxytetradecanoyl)-D-glucosamine + (3R)-3-Hydroxytetradecanoyl-[acyl-carrier protein] <=> UDP-2,3-bis(3-hydroxytetradecanoyl)glucosamine + Acyl-carrier protein (R04550, EC 2.3.1.191). Catalysed by UDP-3-O-[3-hydroxymyristoyl] glucosamine N-acyltransferase: lpxD (BW23_2988).
Step 4: UDP-2,3-bis(3-hydroxytetradecanoyl)glucosamine => Lipid X. UDP-2,3-bis(3-hydroxytetradecanoyl)glucosamine + H2O <=> UMP + Lipid X (R04549, EC 3.6.1.54). Catalysed by UDP-2,3-diacylglucosamine hydrolase: lpxH (BW23_2900).
Step 5: UDP-2,3-bis(3-hydroxytetradecanoyl)glucosamine + Lipid X => Lipid A disaccharide. UDP-2,3-bis(3-hydroxytetradecanoyl)glucosamine + Lipid X <=> UDP + Lipid A disaccharide (R04606, EC 2.4.1.182). Catalysed by lipid-A-disaccharide synthase: lpxB (BW23_2991).
Step 6: Lipid A disaccharide => 2,3,2'3'-Tetrakis(3-hydroxytetradecanoyl)-D-glucosaminyl-1,6-beta-D-glucosamine 1,4'-bisphosphate. ATP + Lipid A disaccharide <=> ADP + 2,3,2'3'-Tetrakis(3-hydroxytetradecanoyl)-D-glucosaminyl-1,6-beta-D-glucosamine 1,4'-bisphosphate (R04657, EC 2.7.1.130). Catalysed by tetraacyldisaccharide 4'-kinase: lpxK (BW23_2341).
Step 7: 2,3,2'3'-Tetrakis(3-hydroxytetradecanoyl)-D-glucosaminyl-1,6-beta-D-glucosamine 1,4'-bisphosphate => 3-Deoxy-D-manno-octulosonyl-lipid IV(A). 2,3,2'3'-Tetrakis(3-hydroxytetradecanoyl)-D-glucosaminyl-1,6-beta-D-glucosamine 1,4'-bisphosphate + CMP-3-deoxy-D-manno-octulosonate <=> 3-Deoxy-D-manno-octulosonyl-lipid IV(A) + CMP (R04658, EC 2.4.99.12). Catalysed by 3-deoxy-D-manno-octulosonic-acid transferase: BW23_830.
Step 8: 3-Deoxy-D-manno-octulosonyl-lipid IV(A) => KDO2-lipid IVA. 3-Deoxy-D-manno-octulosonyl-lipid IV(A) + CMP-3-deoxy-D-manno-octulosonate <=> KDO2-lipid IVA + CMP (R05074, EC 2.4.99.13). Catalysed by 3-deoxy-D-manno-octulosonic-acid transferase: BW23_830.
Step 9: KDO2-lipid IVA => Lauroyl-KDO2-lipid IV(A). Dodecanoyl-[acyl-carrier protein] + KDO2-lipid IVA <=> Lauroyl-KDO2-lipid IV(A) + Acyl-carrier protein (R05146, EC 2.3.1.241). Catalysed by Kdo2-lipid IVA lauroyltransferase/acyltransferase: BW23_1803.
Step 10: Lauroyl-KDO2-lipid IV(A) => KDO2-lipid A. Reaction R05075. No gene is listed for this step.

[Further reactions]
  Lipid IVB => Deacyl-lipid IVB. Lipid IVB + H2O <=> Deacyl-lipid IVB + (R)-3-Hydroxymyristic acid (R12198, EC 3.1.1.-). Catalysed by lipid A 3-O-deacylase: BW23_2070.
  2,3,2'3'-Tetrakis(3-hydroxytetradecanoyl)-D-glucosaminyl-1,6-beta-D-glucosamine 1,4'-bisphosphate => Deacyl-lipid IVA. 2,3,2'3'-Tetrakis(3-hydroxytetradecanoyl)-D-glucosaminyl-1,6-beta-D-glucosamine 1,4'-bisphosphate + H2O <=> Deacyl-lipid IVA + (R)-3-Hydroxymyristic acid (R12199, EC 3.1.1.-). Catalysed by lipid A 3-O-deacylase: BW23_2070.
  Octadecanoyl-[acyl-carrier protein] + H. pylori KDO2-lipid IVA <=> Stearoyl-KDO2-lipid IVA + Acyl-carrier protein (R12193, EC 2.3.1.-). Catalysed by Kdo2-lipid IVA lauroyltransferase/acyltransferase: BW23_1803.
  3-Deoxy-D-manno-octulosonyl-lipid IV(A) + CMP-3-deoxy-D-manno-octulosonate <=> Di[3-deoxy-D-manno-octulosonyl]-lipid IV(A) + CMP (R06285, EC 2.4.99.13). Catalysed by 3-deoxy-D-manno-octulosonic-acid transferase: BW23_830.

[Other genes on the map]
  waaC (BW23_752): lipopolysaccharide heptosyltransferase I [K02841; EC 2.4.99.23]
  waaC (BW23_832): lipopolysaccharide heptosyltransferase I [K02841; EC 2.4.99.23]
  waaF (BW23_2261): lipopolysaccharide heptosyltransferase II [K02843; EC 2.4.99.24]
  BW23_2549: glycosyltransferase 9 family protein [K02849; EC 2.4.99.25]

[Compounds on the reference map, across all species]
UDP-N-acetyl-alpha-D-glucosamine; D-Ribulose 5-phosphate; Acyl-carrier protein; D-Arabinose 5-phosphate; 3-Deoxy-D-manno-octulosonate; Octadecanoyl-[acyl-carrier protein]; CMP-3-deoxy-D-manno-octulosonate; 3-Deoxy-D-manno-octulosonate 8-phosphate; UDP-2,3-bis(3-hydroxytetradecanoyl)glucosamine; UDP-3-O-(3-hydroxytetradecanoyl)-N-acetylglucosamine; Lipid X; 2,3,2'3'-Tetrakis(3-hydroxytetradecanoyl)-D-glucosaminyl-1,6-beta-D-glucosamine 1,4'-bisphosphate; Lipid A disaccharide; Dodecanoyl-[acyl-carrier protein]; Sedoheptulose 7-phosphate; Tetradecanoyl-[acp]; UDP-3-O-(3-hydroxytetradecanoyl)-D-glucosamine; 3-Deoxy-D-manno-octulosonyl-lipid IV(A); KDO2-lipid IVA; KDO2-lipid A; Lauroyl-KDO2-lipid IV(A); ADP-D-glycero-beta-D-manno-heptose; ADP-L-glycero-beta-D-manno-heptose; D-glycero-beta-D-manno-Heptose 7-phosphate; D-glycero-beta-D-manno-Heptose 1-phosphate; D-glycero-beta-D-manno-Heptose 1,7-bisphosphate; 4-O-Phospho-alpha-Kdo-(2->6)-lipid IVA; D-glycero-alpha-D-manno-Heptose 7-phosphate; D-glycero-alpha-D-manno-Heptose 1,7-bisphosphate; D-glycero-alpha-D-manno-Heptose 1-phosphate; GDP-D-glycero-alpha-D-manno-heptose; Lipid IIA; alpha-Kdo-(2->4)-alpha-Kdo-(2->6)-[4-P-L-Ara4N]-lipid A; (9Z)-Hexadec-9-enoyl-KDO2-lipid IV(A); KDO2-lipid A 1-diphosphate; PEtN-KDO2-lipid A; KDO2-lipid A 1-(2-aminoethyl diphosphate); KDO2-lipid A 1,4'-bis(2-aminoethyl diphosphate); Lipid IVB; Deacyl-lipid IVB; Deacyl-lipid IVA; H. pylori KDO2-lipid A; Palmitoleoyl-myristoyl-KDO2-lipid A; 3'-O-Deacylated KDO2-lipid A; C16-KDO2-lipid A; 1-Dephospho-KDO2-lipid A; 1-PEtN-KDO2-lipid A; 1-PEtN-KDO-lipid A; 4'-Dephosphorylated 1-PEtN-KDO-lipid A; H. pylori KDO-lipid A; Stearoyl-KDO2-lipid IVA; Lipid IIB; (S)-2-Hydroxymyristate-modified lipid A; H. pylori KDO2-lipid IVA

[Related pathways]
  Pentose phosphate pathway; Amino sugar and nucleotide sugar metabolism
